Clusters of the STRING functional association network
Organism: Prunus persica

Reverse transcriptase domain, and RNA-directed DNA polymerase activity: PRUPE_5G020600, PRUPE_3G156200, PRUPE_7G008600, PRUPE_4G274400, PRUPE_6G156100
Mixed, incl. Rescue of stalled ribosome, and Sec63 Brl domain: PRUPE_8G061500, PRUPE_6G045900, PRUPE_6G357800, PRUPE_5G160300, PRUPE_5G192200, PRUPE_3G063900, PRUPE_2G042900, PRUPE_1G423800, PRUPE_6G202100, PRUPE_6G306300, PRUPE_3G158200, PRUPE_2G203900, PRUPE_1G111500, PRUPE_1G070600, PRUPE_1G356600
Rescue of stalled ribosome, and Sec63 Brl domain: PRUPE_6G045900, PRUPE_6G357800, PRUPE_5G192200, PRUPE_3G063900, PRUPE_2G042900, PRUPE_1G423800, PRUPE_6G306300, PRUPE_2G203900, PRUPE_1G111500, PRUPE_1G356600
Sec63 Brl domain, and Activating signal cointegrator 1-like: PRUPE_6G357800, PRUPE_5G192200, PRUPE_3G063900, PRUPE_1G423800, PRUPE_1G356600
Mixed, incl. Lateral organ boundaries, LOB, and Cellulose synthase activity: PRUPE_8G152100, PRUPE_7G033200, PRUPE_7G208700, PRUPE_7G209000, PRUPE_7G247300, PRUPE_7G259400, PRUPE_6G043900, PRUPE_6G258300, PRUPE_5G000300, PRUPE_5G047900, PRUPE_5G123600, PRUPE_5G237300, PRUPE_4G048000, PRUPE_4G181200, PRUPE_4G193500, PRUPE_4G271500, PRUPE_3G071200, PRUPE_3G087700, PRUPE_3G101300, PRUPE_3G079200, PRUPE_2G011200, PRUPE_2G014200, PRUPE_2G050400, PRUPE_2G092400, PRUPE_2G222800, PRUPE_2G222700, PRUPE_2G290000, PRUPE_2G244700, PRUPE_1G033400, PRUPE_1G086400, PRUPE_1G217700, PRUPE_1G261600, PRUPE_1G411200, PRUPE_1G484500, PRUPE_8G035100, PRUPE_7G265400, PRUPE_8G204700, PRUPE_5G210400, PRUPE_4G036400, PRUPE_6G161300, PRUPE_6G201400, PRUPE_6G174600, PRUPE_3G248200, PRUPE_3G067500, PRUPE_2G014300, PRUPE_4G084600, PRUPE_1G478600, PRUPE_2G083300, PRUPE_1G531800, PRUPE_1G061500, PRUPE_3G290800, PRUPE_1G294000, PRUPE_1G294100, PRUPE_1G139200, PRUPE_1G098300, PRUPE_1G089100
Mixed, incl. Cellulose synthase activity, and Lateral organ boundaries, LOB: PRUPE_7G033200, PRUPE_7G208700, PRUPE_7G209000, PRUPE_7G247300, PRUPE_7G259400, PRUPE_6G043900, PRUPE_6G258300, PRUPE_5G000300, PRUPE_5G047900, PRUPE_5G123600, PRUPE_5G237300, PRUPE_4G048000, PRUPE_4G181200, PRUPE_4G193500, PRUPE_4G271500, PRUPE_3G071200, PRUPE_3G087700, PRUPE_3G079200, PRUPE_2G011200, PRUPE_2G014200, PRUPE_2G092400, PRUPE_2G222800, PRUPE_2G222700, PRUPE_2G290000, PRUPE_2G244700, PRUPE_1G033400, PRUPE_1G086400, PRUPE_1G217700, PRUPE_1G261600, PRUPE_1G484500, PRUPE_8G035100, PRUPE_7G265400, PRUPE_8G204700, PRUPE_5G210400, PRUPE_4G036400, PRUPE_6G161300, PRUPE_6G201400, PRUPE_3G248200, PRUPE_2G014300, PRUPE_4G084600, PRUPE_1G478600, PRUPE_2G083300, PRUPE_1G061500, PRUPE_3G290800, PRUPE_1G294000, PRUPE_1G294100, PRUPE_1G139200, PRUPE_1G098300, PRUPE_1G089100
Mixed, incl. Lateral organ boundaries, LOB, and Cellulose biosynthesis: PRUPE_7G033200, PRUPE_7G208700, PRUPE_7G209000, PRUPE_7G247300, PRUPE_7G259400, PRUPE_6G043900, PRUPE_6G258300, PRUPE_5G047900, PRUPE_5G123600, PRUPE_5G237300, PRUPE_4G048000, PRUPE_4G181200, PRUPE_4G193500, PRUPE_4G271500, PRUPE_3G071200, PRUPE_3G087700, PRUPE_3G079200, PRUPE_2G092400, PRUPE_2G222800, PRUPE_2G290000, PRUPE_2G244700, PRUPE_1G033400, PRUPE_1G086400, PRUPE_1G217700, PRUPE_1G261600, PRUPE_1G484500, PRUPE_8G035100, PRUPE_7G265400, PRUPE_8G204700, PRUPE_4G036400, PRUPE_6G161300, PRUPE_6G201400, PRUPE_3G248200, PRUPE_2G014300, PRUPE_4G084600, PRUPE_2G083300, PRUPE_1G061500, PRUPE_3G290800, PRUPE_1G294000, PRUPE_1G294100, PRUPE_1G139200, PRUPE_1G098300, PRUPE_1G089100
Mixed, incl. Lateral organ boundaries, LOB, and Calmodulin binding protein, C-terminal domain: PRUPE_7G033200, PRUPE_7G208700, PRUPE_7G247300, PRUPE_7G259400, PRUPE_6G043900, PRUPE_6G258300, PRUPE_5G047900, PRUPE_5G123600, PRUPE_5G237300, PRUPE_4G048000, PRUPE_4G181200, PRUPE_4G193500, PRUPE_4G271500, PRUPE_3G071200, PRUPE_3G079200, PRUPE_2G222800, PRUPE_2G290000, PRUPE_2G244700, PRUPE_1G033400, PRUPE_1G086400, PRUPE_1G217700, PRUPE_1G261600, PRUPE_1G484500, PRUPE_8G035100, PRUPE_7G265400, PRUPE_8G204700, PRUPE_4G036400, PRUPE_3G248200, PRUPE_2G014300, PRUPE_4G084600, PRUPE_2G083300, PRUPE_1G061500, PRUPE_3G290800, PRUPE_1G294000, PRUPE_1G294100, PRUPE_1G139200, PRUPE_1G098300, PRUPE_1G089100
Mixed, incl. Cellulose biosynthesis, and Lateral organ boundaries, LOB: PRUPE_7G033200, PRUPE_7G208700, PRUPE_7G247300, PRUPE_7G259400, PRUPE_6G258300, PRUPE_5G047900, PRUPE_5G123600, PRUPE_4G048000, PRUPE_4G271500, PRUPE_3G071200, PRUPE_3G079200, PRUPE_2G222800, PRUPE_2G290000, PRUPE_2G244700, PRUPE_1G033400, PRUPE_1G086400, PRUPE_1G217700, PRUPE_1G261600, PRUPE_1G484500, PRUPE_8G035100, PRUPE_7G265400, PRUPE_4G036400, PRUPE_3G248200, PRUPE_2G014300, PRUPE_4G084600, PRUPE_2G083300, PRUPE_1G061500, PRUPE_1G294100, PRUPE_1G139200, PRUPE_1G098300
Mostly uncharacterized, incl. Calmodulin binding protein, C-terminal domain, and Cellulose biosynthesis: PRUPE_7G033200, PRUPE_7G208700, PRUPE_7G247300, PRUPE_7G259400, PRUPE_6G258300, PRUPE_5G047900, PRUPE_5G123600, PRUPE_4G048000, PRUPE_4G271500, PRUPE_3G071200, PRUPE_3G079200, PRUPE_2G244700, PRUPE_1G033400, PRUPE_1G086400, PRUPE_1G217700, PRUPE_1G484500, PRUPE_8G035100, PRUPE_4G036400, PRUPE_3G248200, PRUPE_2G014300, PRUPE_4G084600, PRUPE_2G083300, PRUPE_1G061500, PRUPE_1G139200, PRUPE_1G098300
Mostly uncharacterized, incl. Tetraspanin, conserved site, and Cellular response to sulfur starvation: PRUPE_7G208700, PRUPE_7G259400, PRUPE_5G047900, PRUPE_5G123600, PRUPE_4G048000, PRUPE_4G271500, PRUPE_3G071200, PRUPE_3G079200, PRUPE_2G244700, PRUPE_1G217700, PRUPE_1G484500, PRUPE_3G248200, PRUPE_4G084600, PRUPE_1G061500, PRUPE_1G139200, PRUPE_1G098300
Mixed, incl. Tetraspanin, conserved site, and Calmodulin binding protein, C-terminal domain: PRUPE_7G208700, PRUPE_7G259400, PRUPE_4G048000, PRUPE_2G244700, PRUPE_1G217700, PRUPE_4G084600, PRUPE_1G139200, PRUPE_1G098300
Mixed, incl. PHD finger protein 12, and Cellulose synthase: PRUPE_5G047900, PRUPE_5G123600, PRUPE_4G271500, PRUPE_3G071200, PRUPE_1G484500
Mixed, incl. Regulation of translation in response to stress, and Positive regulation of brassinosteroid mediated signaling pathway: PRUPE_6G258300, PRUPE_1G033400, PRUPE_1G086400, PRUPE_2G014300, PRUPE_2G083300
Mixed, incl. Cellulose biosynthesis, and Putative O-fucosyltransferase, plant: PRUPE_2G222800, PRUPE_2G290000, PRUPE_1G261600, PRUPE_7G265400, PRUPE_1G294100
RQC complex, and ZN598/Hel2, RING finger: PRUPE_6G045900, PRUPE_2G042900, PRUPE_6G306300, PRUPE_2G203900, PRUPE_1G111500
Mixed, incl. Domain of unknown function DUF1664, and Cellulose biosynthesis: PRUPE_7G209000, PRUPE_3G087700, PRUPE_2G092400, PRUPE_6G161300, PRUPE_6G201400
Mixed, incl. Cellulose biosynthesis, and Glycosyl transferase family group 2: PRUPE_5G000300, PRUPE_2G011200, PRUPE_2G014200, PRUPE_2G222700, PRUPE_5G210400, PRUPE_1G478600
Mixed, incl. Protein of unknown function DUF1005, and LRAT domain: PRUPE_8G152100, PRUPE_3G101300, PRUPE_2G050400, PRUPE_1G411200, PRUPE_6G174600, PRUPE_1G531800
Mixed, incl. Homeodomain, ZF-HD class, and At5g01610-like superfamily: PRUPE_8G176500, PRUPE_7G145700, PRUPE_4G076900, PRUPE_1G527100, PRUPE_6G362800
Mixed, incl. Carbohydrate-binding X8 domain-containing protein, plant, and Cellular heat acclimation: PRUPE_6G129100, PRUPE_5G158600, PRUPE_1G503400, PRUPE_1G583200, PRUPE_6G009800, PRUPE_5G167800, PRUPE_4G086800, PRUPE_3G125100, PRUPE_5G166200, PRUPE_3G267900, PRUPE_2G023300, PRUPE_4G064100, PRUPE_3G201800, PRUPE_3G087300
Mixed, incl. (1->3)-beta-D-glucan binding, and Cellular heat acclimation: PRUPE_5G158600, PRUPE_1G503400, PRUPE_4G086800, PRUPE_3G125100, PRUPE_5G166200, PRUPE_3G267900, PRUPE_3G087300
CD2 antigen cytoplasmic tail-binding protein 2/Lin1, and Spliceosomal tri-snRNP complex assembly: PRUPE_8G061500, PRUPE_5G160300, PRUPE_6G202100, PRUPE_3G158200, PRUPE_1G070600
Mixed, incl. Tetraspanin, conserved site, and Reticulon-like protein B22/B23: PRUPE_8G168700, PRUPE_8G187400, PRUPE_5G068100, PRUPE_3G023400, PRUPE_2G256200, PRUPE_1G098200
Mixed, incl. PB1 domain, and Protein of unknown function DUF639: PRUPE_5G222100, PRUPE_4G058800, PRUPE_4G039600, PRUPE_3G153000, PRUPE_2G218000, PRUPE_1G279000
Mixed, incl. Etioplast, and Proteinase inhibitor I25, cystatin, conserved site: PRUPE_8G244900, PRUPE_6G360400, PRUPE_3G145100, PRUPE_7G269800, PRUPE_2G047300
Mixed, incl. Cellular response to molecule of bacterial origin, and PRONE domain: PRUPE_5G223700, PRUPE_2G170400, PRUPE_4G105700, PRUPE_6G268900, PRUPE_1G088000
Mixed, incl. ETO1-like, and Regulation of epidermal cell division: PRUPE_8G194400, PRUPE_7G011300, PRUPE_6G195900, PRUPE_5G029700, PRUPE_5G193300, PRUPE_4G222500, PRUPE_6G282400
RNA recognition motif: PRUPE_8G001400, PRUPE_8G096400, PRUPE_8G169000, PRUPE_7G093200, PRUPE_1G291300, PRUPE_7G186900, PRUPE_7G236000, PRUPE_6G026600, PRUPE_6G062800, PRUPE_6G252100, PRUPE_6G235900, PRUPE_6G216700, PRUPE_5G034000, PRUPE_4G231900, PRUPE_3G017800, PRUPE_3G048000, PRUPE_3G202900, PRUPE_3G211900, PRUPE_2G010500, PRUPE_2G070500, PRUPE_2G080400, PRUPE_2G197200, PRUPE_2G236400, PRUPE_2G318000, PRUPE_1G048800, PRUPE_1G207800, PRUPE_1G350500, PRUPE_1G476800, PRUPE_1G519200, PRUPE_8G251600, PRUPE_8G218100, PRUPE_8G253900, PRUPE_8G190400, PRUPE_7G194700, PRUPE_7G175500, PRUPE_6G130600, PRUPE_6G082400, PRUPE_5G103800, PRUPE_5G005300, PRUPE_6G250500, PRUPE_4G170100, PRUPE_6G082600, PRUPE_3G202600, PRUPE_4G083200, PRUPE_5G162300, PRUPE_4G116100, PRUPE_2G080000, PRUPE_4G197600, PRUPE_2G007400, PRUPE_3G295800, PRUPE_3G292100, PRUPE_3G195500, PRUPE_1G045900, PRUPE_2G196200, PRUPE_2G206800, PRUPE_1G260600, PRUPE_1G164600, PRUPE_1G519300
Mixed, incl. MEKHLA domain, and Domain of unknown function DUF1664: PRUPE_6G264800, PRUPE_5G178300, PRUPE_4G002100, PRUPE_2G243000, PRUPE_1G065600, PRUPE_1G476000, ATHB8, PRUPE_7G199900, PRUPE_5G038500, PRUPE_5G186600, PRUPE_7G168500, PRUPE_4G152400, PRUPE_3G060700, PRUPE_3G110800, PRUPE_4G153400, PRUPE_4G211400, PRUPE_1G005000, PRUPE_1G448100
Mixed, incl. MEKHLA domain, and Domain of unknown function DUF1664: PRUPE_4G002100, PRUPE_2G243000, PRUPE_1G476000, ATHB8, PRUPE_7G199900, PRUPE_5G038500, PRUPE_5G186600, PRUPE_4G152400, PRUPE_3G060700, PRUPE_3G110800, PRUPE_4G153400, PRUPE_4G211400, PRUPE_1G448100
Mixed, incl. MEKHLA domain, and CRS2-associated factor, plant: PRUPE_4G002100, ATHB8, PRUPE_5G038500, PRUPE_4G211400, PRUPE_1G448100
RNA recognition motif: PRUPE_8G001400, PRUPE_8G096400, PRUPE_8G169000, PRUPE_7G093200, PRUPE_1G291300, PRUPE_7G186900, PRUPE_7G236000, PRUPE_6G062800, PRUPE_6G252100, PRUPE_6G235900, PRUPE_6G216700, PRUPE_5G034000, PRUPE_4G231900, PRUPE_3G048000, PRUPE_3G202900, PRUPE_3G211900, PRUPE_2G010500, PRUPE_2G070500, PRUPE_2G080400, PRUPE_2G197200, PRUPE_2G236400, PRUPE_2G318000, PRUPE_1G048800, PRUPE_1G207800, PRUPE_1G350500, PRUPE_1G476800, PRUPE_1G519200, PRUPE_8G251600, PRUPE_8G218100, PRUPE_8G190400, PRUPE_7G194700, PRUPE_6G130600, PRUPE_6G082400, PRUPE_5G103800, PRUPE_5G005300, PRUPE_6G250500, PRUPE_4G170100, PRUPE_6G082600, PRUPE_3G202600, PRUPE_4G083200, PRUPE_5G162300, PRUPE_4G116100, PRUPE_2G080000, PRUPE_4G197600, PRUPE_2G007400, PRUPE_3G295800, PRUPE_3G292100, PRUPE_3G195500, PRUPE_1G045900, PRUPE_2G196200, PRUPE_2G206800, PRUPE_1G164600, PRUPE_1G519300
Mixed, incl. Domain of unknown function DUF1664, and MEKHLA domain: PRUPE_2G243000, PRUPE_1G476000, PRUPE_7G199900, PRUPE_3G060700, PRUPE_3G110800, PRUPE_4G153400
Mixed, incl. Transcription factor bHLH11/121, and Calmodulin binding protein, C-terminal domain: PRUPE_6G264800, PRUPE_5G178300, PRUPE_1G065600, PRUPE_7G168500, PRUPE_1G005000
RNA recognition motif: PRUPE_8G001400, PRUPE_8G096400, PRUPE_8G169000, PRUPE_7G093200, PRUPE_1G291300, PRUPE_7G186900, PRUPE_7G236000, PRUPE_6G062800, PRUPE_6G252100, PRUPE_6G235900, PRUPE_6G216700, PRUPE_5G034000, PRUPE_4G231900, PRUPE_3G202900, PRUPE_3G211900, PRUPE_2G010500, PRUPE_2G070500, PRUPE_2G080400, PRUPE_2G197200, PRUPE_2G318000, PRUPE_1G048800, PRUPE_1G207800, PRUPE_1G350500, PRUPE_1G476800, PRUPE_1G519200, PRUPE_8G251600, PRUPE_8G218100, PRUPE_7G194700, PRUPE_6G130600, PRUPE_6G082400, PRUPE_5G103800, PRUPE_5G005300, PRUPE_6G250500, PRUPE_6G082600, PRUPE_3G202600, PRUPE_5G162300, PRUPE_4G116100, PRUPE_2G080000, PRUPE_2G007400, PRUPE_3G295800, PRUPE_3G292100, PRUPE_3G195500, PRUPE_1G045900, PRUPE_2G196200, PRUPE_2G206800, PRUPE_1G164600, PRUPE_1G519300
Mixed, incl. COBRA, plant, and QUIRKY-like: PRUPE_8G052600, PRUPE_7G184800, PRUPE_5G207800, PRUPE_4G013300, PRUPE_4G097900, PRUPE_4G109200, PRUPE_4G097600, PRUPE_3G030300, PRUPE_3G040500, PRUPE_1G071700, PRUPE_1G126300, PRUPE_1G168300, PRUPE_1G354800, PRUPE_7G032400, PRUPE_6G310300, PRUPE_6G252600, PRUPE_6G102300, PRUPE_5G027500, PRUPE_5G207900, PRUPE_5G091300, PRUPE_6G003200, PRUPE_5G199200, CNGC16, PRUPE_4G090100, PRUPE_6G018400, MLO-16, PRUPE_3G250300, PRUPE_5G027700, PRUPE_2G323400, PRUPE_2G233000, PRUPE_4G132300, PRUPE_4G024800, PRUPE_2G178100, PRUPE_2G326600, PRUPE_2G101700, PRUPE_2G178200, PRUPE_1G281300, PRUPE_1G331700, PRUPE_1G333700, PRUPE_1G247100
Mixed, incl. COBRA, plant, and RING/Ubox like zinc-binding domain: PRUPE_8G052600, PRUPE_5G207800, PRUPE_4G013300, PRUPE_4G097900, PRUPE_4G097600, PRUPE_3G030300, PRUPE_3G040500, PRUPE_1G071700, PRUPE_1G126300, PRUPE_1G354800, PRUPE_7G032400, PRUPE_6G310300, PRUPE_6G252600, PRUPE_6G102300, PRUPE_5G027500, PRUPE_5G207900, PRUPE_5G091300, PRUPE_6G003200, PRUPE_5G199200, PRUPE_6G018400, MLO-16, PRUPE_3G250300, PRUPE_5G027700, PRUPE_2G233000, PRUPE_4G024800, PRUPE_2G178100, PRUPE_2G326600, PRUPE_2G101700, PRUPE_2G178200, PRUPE_1G281300, PRUPE_1G333700, PRUPE_1G247100
Mixed, incl. COBRA, plant, and RING/Ubox like zinc-binding domain: PRUPE_8G052600, PRUPE_5G207800, PRUPE_4G097900, PRUPE_4G097600, PRUPE_3G030300, PRUPE_1G071700, PRUPE_1G126300, PRUPE_1G354800, PRUPE_7G032400, PRUPE_6G310300, PRUPE_6G252600, PRUPE_5G027500, PRUPE_5G207900, PRUPE_5G091300, PRUPE_6G003200, PRUPE_5G199200, PRUPE_3G250300, PRUPE_5G027700, PRUPE_2G233000, PRUPE_4G024800, PRUPE_2G178100, PRUPE_2G326600, PRUPE_2G101700, PRUPE_2G178200, PRUPE_1G333700, PRUPE_1G247100
Mixed, incl. RING/Ubox like zinc-binding domain, and Microtubule-associated protein 70: PRUPE_8G052600, PRUPE_5G207800, PRUPE_4G097900, PRUPE_4G097600, PRUPE_3G030300, PRUPE_1G354800, PRUPE_7G032400, PRUPE_5G027500, PRUPE_5G207900, PRUPE_6G003200, PRUPE_5G027700, PRUPE_2G233000, PRUPE_4G024800, PRUPE_2G178100, PRUPE_2G326600, PRUPE_2G178200, PRUPE_1G333700, PRUPE_1G247100
